Organism: Tarenaya hassleriana
Source: MapMan bin assignment (PLAZA 5.0)

Catalytic component CDKA (2):
THA.LOC104825029 THA.LOC104818174

Catalytic component CDKB (2):
THA.LOC104806330, THA.LOC104813283

Catalytic component CDKC (2):
THA.LOC104798934, THA.LOC104801719

Catalytic component CDKD (2):
THA.LOC104813910 THA.LOC104822578

Catalytic component CDKE (1):
THA.LOC104818409

Catalytic component CDKF (1):
THA.LOC104814556

Catalytic component CDKG (3):
THA.LOC104807892, THA.LOC104818191, THA.LOC104821511

Scaffolding component CKS (2):
THA.LOC104815736, THA.LOC104826394

MapMan bin: Cell cycle organisation > cell cycle control > cyclin-dependent regulation > cyclin-dependent protein kinase complex
Identifier: 13.1.1.2
Parent bin: Cell cycle organisation > cell cycle control > cyclin-dependent regulation
Child terms with annotated genes: Cell cycle organisation > cell cycle control > cyclin-dependent regulation > cyclin-dependent protein kinase complex > catalytic component CDKA (2); Cell cycle organisation > cell cycle control > cyclin-dependent regulation > cyclin-dependent protein kinase complex > catalytic component CDKB (2); Cell cycle organisation > cell cycle control > cyclin-dependent regulation > cyclin-dependent protein kinase complex > catalytic component CDKC (2); Cell cycle organisation > cell cycle control > cyclin-dependent regulation > cyclin-dependent protein kinase complex > catalytic component CDKD (2); Cell cycle organisation > cell cycle control > cyclin-dependent regulation > cyclin-dependent protein kinase complex > catalytic component CDKE (1); Cell cycle organisation > cell cycle control > cyclin-dependent regulation > cyclin-dependent protein kinase complex > catalytic component CDKF (1); Cell cycle organisation > cell cycle control > cyclin-dependent regulation > cyclin-dependent protein kinase complex > catalytic component CDKG (3); Cell cycle organisation > cell cycle control > cyclin-dependent regulation > cyclin-dependent protein kinase complex > scaffolding component CKS (2)
